# O-Antigen nucleotide sugar biosynthesis - Candidatus Vallotiella hemipterorum
KEGG pathway vtr00541
Organism: Candidatus Vallotiella hemipterorum (Prokaryotes > Bacteria > Betaproteobacteria > Vallotiella)
Derived from the reference map by orthology, which does not show that the pathway is active here.
Class: Metabolism > Glycan biosynthesis and metabolism

dTDP-L-Rha biosynthesis, Glc-1P => dTDP-L-Rha (module M00793, complete in this genome):
1. D-Glucose 1-phosphate => dTDP-glucose. dTTP + D-Glucose 1-phosphate <=> Diphosphate + dTDP-glucose (R02328, EC 2.7.7.24). Catalysed by glucose-1-phosphate thymidylyltransferase: rfbA (MYVALT_G_02020).
2. dTDP-glucose => dTDP-4-oxo-6-deoxy-D-glucose. dTDP-glucose <=> dTDP-4-oxo-6-deoxy-D-glucose + H2O (R06513, EC 4.2.1.46). Catalysed by dTDP-glucose 4,6-dehydratase: rfbB2 (MYVALT_G_02010).
3. dTDP-4-oxo-6-deoxy-D-glucose <=> dTDP-4-dehydro-beta-L-rhamnose (R06514, EC 5.1.3.13). Catalysed by dTDP-4-dehydrorhamnose 3,5-epimerase: rmlC (MYVALT_G_02030).
4. dTDP-4-dehydro-beta-L-rhamnose => dTDP-L-rhamnose. dTDP-L-rhamnose + NADP+ <=> dTDP-4-dehydro-beta-L-rhamnose + NADPH + H+ (R02777, EC 1.1.1.133). Catalysed by dTDP-4-dehydrorhamnose reductase: rmlD (MYVALT_G_02040).

ADP-LDmanHep biosynthesis, sedoheptulose-7P => ADP-LDmanHep (module M00064, partly present):
1. Sedoheptulose 7-phosphate => D-glycero-beta-D-manno-Heptose 7-phosphate. Reaction R05645. No gene is listed for this step.
2. D-glycero-beta-D-manno-Heptose 7-phosphate => D-glycero-beta-D-manno-Heptose 1,7-bisphosphate. ATP + D-glycero-beta-D-manno-Heptose 7-phosphate <=> ADP + D-glycero-beta-D-manno-Heptose 1,7-bisphosphate (R05646, EC 2.7.1.167). Catalysed by D-glycero-beta-D-manno-heptose-7-phosphate kinase: rfaE (MYVALT_G_02470).
3. D-glycero-beta-D-manno-Heptose 1,7-bisphosphate => D-glycero-beta-D-manno-Heptose 1-phosphate. D-glycero-beta-D-manno-Heptose 1,7-bisphosphate + H2O <=> D-glycero-beta-D-manno-Heptose 1-phosphate + Orthophosphate (R05647, EC 3.1.3.82). Catalysed by D-glycero-D-manno-heptose 1,7-bisphosphate phosphatase: MYVALT_G_01570.
4. D-glycero-beta-D-manno-Heptose 1-phosphate => ADP-D-glycero-beta-D-manno-heptose. ATP + D-glycero-beta-D-manno-Heptose 1-phosphate <=> Diphosphate + ADP-D-glycero-beta-D-manno-heptose (R05644, EC 2.7.7.70). Catalysed by D-glycero-beta-D-manno-heptose 1-phosphate adenylyltransferase: MYVALT_G_00840.
5. ADP-D-glycero-beta-D-manno-heptose <=> ADP-L-glycero-beta-D-manno-heptose (R05176, EC 5.1.3.20). Catalysed by ADP-L-glycero-D-manno-heptose 6-epimerase: hldD (MYVALT_G_02480).

CMP-KDO biosynthesis, ribulose-5P => CMP-KDO (module M00063, partly present):
1. D-Ribulose 5-phosphate <=> D-Arabinose 5-phosphate. D-Arabinose 5-phosphate <=> D-Ribulose 5-phosphate (R01530, EC 5.3.1.13). Catalysed by arabinose-5-phosphate isomerase: kdsD (MYVALT_G_01180).
2. D-Arabinose 5-phosphate => 3-Deoxy-D-manno-octulosonate 8-phosphate. 3-Deoxy-D-manno-octulosonate 8-phosphate + Orthophosphate <=> Phosphoenolpyruvate + D-Arabinose 5-phosphate + H2O (R03254, EC 2.5.1.55). Catalysed by 2-dehydro-3-deoxyphosphooctonate aldolase (KDO 8-P synthase): kdsA (MYVALT_F_02480).
3. 3-Deoxy-D-manno-octulosonate 8-phosphate => 3-Deoxy-D-manno-octulosonate. Reaction R03350. No gene is listed for this step.
4. 3-Deoxy-D-manno-octulosonate => CMP-3-deoxy-D-manno-octulosonate. CTP + 3-Deoxy-D-manno-octulosonate <=> Diphosphate + CMP-3-deoxy-D-manno-octulosonate (R03351, EC 2.7.7.38). Catalysed by 3-deoxy-manno-octulosonate cytidylyltransferase (CMP-KDO synthetase): kdsB (MYVALT_F_01020).

Und-P-alpha-L-Ara4N biosynthesis, UDP-Glc => UDP-L-Ara4FN => Und-P-alpha-L-Ara4N (module M00761, partly present):
1. UDP-glucose => UDP-glucuronate. UDP-glucose + H2O + 2 NAD+ <=> UDP-glucuronate + 2 NADH + 2 H+ (R00286, EC 1.1.1.22). Catalysed by UDPglucose 6-dehydrogenase: udg (MYVALT_G_02460).
2. UDP-glucuronate => UDP-L-Ara4O. Reaction R07658. No gene is listed for this step.
3. UDP-L-Ara4O => UDP-L-Ara4N. Reaction R07659. No gene is listed for this step.
4. UDP-L-Ara4N => UDP-L-Ara4FN. Reaction R07660. No gene is listed for this step.
5. UDP-L-Ara4FN => Undecaprenyl phosphate alpha-L-Ara4FN. UDP-L-Ara4FN + di-trans,poly-cis-Undecaprenyl phosphate <=> Undecaprenyl phosphate alpha-L-Ara4FN + UDP (R07661, EC 2.4.2.53). Catalysed by undecaprenyl-phosphate 4-deoxy-4-formamido-L-arabinose transferase: arnC (MYVALT_F_03500).
6. Undecaprenyl phosphate alpha-L-Ara4FN => Undecaprenyl phosphate alpha-L-Ara4N. Undecaprenyl phosphate alpha-L-Ara4FN + H2O <=> Undecaprenyl phosphate alpha-L-Ara4N + Formate (R07662, EC 3.5.1.-). Catalysed by undecaprenyl phosphate-alpha-L-ara4FN deformylase: arnD (MYVALT_F_03520).

Further reactions:
- D-glycero-alpha-D-manno-Heptose 1,7-bisphosphate => D-glycero-alpha-D-manno-Heptose 1-phosphate. D-glycero-alpha-D-manno-Heptose 1,7-bisphosphate + H2O <=> D-glycero-alpha-D-manno-Heptose 1-phosphate + Orthophosphate (R09771, EC 3.1.3.83). Catalysed by D-glycero-D-manno-heptose 1,7-bisphosphate phosphatase: MYVALT_G_01570.
- D-Glucose 1-phosphate <=> UDP-glucose. UTP + D-Glucose 1-phosphate <=> Diphosphate + UDP-glucose (R00289, EC 2.7.7.9). Catalysed by UTP--glucose-1-phosphate uridylyltransferase: gtaB (MYVALT_C_00150).
- N-Acetyl-alpha-D-glucosamine 1-phosphate => UDP-N-acetyl-alpha-D-glucosamine. UTP + N-Acetyl-alpha-D-glucosamine 1-phosphate <=> Diphosphate + UDP-N-acetyl-alpha-D-glucosamine (R00416, EC 2.7.7.23). Catalysed by bifunctional UDP-N-acetylglucosamine pyrophosphorylase / glucosamine-1-phosphate N-acetyltransferase: glmU (MYVALT_G_00030).

Modules complete in this genome:
- dTDP-L-Rha biosynthesis, Glc-1P => dTDP-L-Rha (M00793)
